Organism: Rhizobium johnstonii 3841, genome GCF_000009265.1 (Alphaproteobacteria); 14 of 16 orthologous groups of one pathway present.

- GltA, Citrate synthase (COG0372; EC 2.3.3.16): RL_RS11570 (WP_003539304.1, 429 aa), RL_RS12920 (WP_028741311.1, 381 aa), RL_RS12925 (WP_011652067.1, 362 aa)
  oxaloacetate + acetyl-CoA + H2O = citrate + CoA + H(+)
- AcnA, Aconitase A (COG1048; EC 4.2.1.3): RL_RS23365 (WP_011653894.1, 896 aa)
  citrate = D-threo-isocitrate
- Icd, Isocitrate dehydrogenase (COG0538; EC 1.1.1.42): RL_RS13585 (WP_011652174.1, 403 aa)
  D-threo-isocitrate + NADP(+) = 2-oxoglutarate + CO2 + NADPH
- LeuB, Isocitrate dehydrogenase (COG0473; EC 1.1.1.42): RL_RS05175 (WP_011650732.1, 357 aa), RL_RS24220 (WP_003543987.1, 370 aa), RL_RS27960 (WP_011654164.1, 85 aa), RL_RS30530 (WP_011654905.1, 363 aa), RL_RS36060 (WP_011649387.1, 347 aa)
  D-threo-isocitrate + NADP(+) = 2-oxoglutarate + CO2 + NADPH
- SucA, 2-oxoglutarate dehydrogenase complex, dehydrogenase (E1) component (COG0567; EC 1.2.4.2): RL_RS22870 (WP_028743652.1, 994 aa)
  N(6)-[(R)-lipoyl]-L-lysyl-[protein] + 2-oxoglutarate + H(+) = N(6)-[(R)-S(8)-succinyldihydrolipoyl]-L-lysyl-[protein] + CO2
- SucD, Succinyl-CoA synthetase, alpha subunit (COG0074; EC 6.2.1.5): RL_RS22875 (WP_011653811.1, 300 aa)
  succinate + ATP + CoA = succinyl-CoA + ADP + phosphate
- SucC, Succinyl-CoA synthetase, beta subunit (COG0045; EC 6.2.1.5): RL_RS22885 (WP_011653813.1, 397 aa)
  succinate + ATP + CoA = succinyl-CoA + ADP + phosphate
- SdhA, Succinate dehydrogenase, flavoprotein subunit (COG1053; EC 1.3.5.1): RL_RS09535 (WP_011651455.1, 694 aa), RL_RS22915 (WP_011653817.1, 613 aa)
  a quinone + succinate = fumarate + a quinol
- SdhB/FrdB, Succinate dehydrogenase, Fe-S protein subunit (COG0479; EC 1.3.5.1): RL_RS22910 (WP_003567268.1, 259 aa)
  a quinone + succinate = fumarate + a quinol
- TtdA, Fumarate hydratase class I, N-terminal domain (COG1951; EC 4.2.1.2): RL_RS13960 (WP_011652239.1, 535 aa)
  (S)-malate = fumarate + H2O
- FumA, Fumarate hydratase class I, C-terminal domain (COG1838; EC 4.2.1.2): RL_RS13960 (WP_011652239.1, 535 aa)
  (S)-malate = fumarate + H2O
- FumC, Fumarase hydratase, class II (COG0114; EC 4.2.1.2): RL_RS13950 (WP_011652237.1, 463 aa)
  (S)-malate = fumarate + H2O
- Mdh, Malate dehydrogenase (COG0039; EC 1.1.1.37): RL_RS22890 (WP_003543522.1, 320 aa)
  (S)-malate + NAD(+) = oxaloacetate + NADH + H(+)
- AllD, Malate dehydrogenase (COG2055; EC 1.1.1.37): RL_RS34080 (WP_011649009.1, 353 aa), RL_RS35465 (WP_011649275.1, 334 aa), RL_RS35920 (WP_011649360.1, 344 aa)
  (S)-malate + NAD(+) = oxaloacetate + NADH + H(+)
Not found in this genome: AcnB (COG1049), IcdM (COG2838)

Pathway or system: TCA cycle.
